A KEGG organism pathway
Organism: Sus scrofa (pig) (Eukaryotes > Animals > Mammals > Artiodactyla)
Projected from a reference pathway through KEGG orthologs, so not all of it need apply to this organism.

[Interactions and regulation (reference wiring, genes placed by orthology)]
  GDP binds HRAS group (HRAS, KRAS, NRAS, MRAS, RRAS, RRAS2, 100155308 [RRAS2]).
  NF1 activates HRAS group.
  HRAS group activates RASSF1, RASSF5, TIAM1, PIK3CD group (PIK3CD, PIK3CA, PIK3CB, PIK3R3, PIK3R1, PIK3R2), AFDN, RAF1, RALGDS, RGL1, RGL2, PLCE1, RIN1 and RALBP1.
  HRAS group inhibits BRAP and RAPGEF5.
  RASSF5 activates STK4.
  RASSF1 activates STK4 and TIAM1.
  RASSF1 binds RASSF5.
  STK4 binds STK4.
  TIAM1 activates RAC1/RAC2/RAC3.
  RAC1/RAC2/RAC3 activates PAK1 group (PAK1, PAK2, PAK3, PAK4, PAK5, PAK6) and RHOA.
  PIK3CD group activates RAC1/RAC2/RAC3.
  PIK3CD group activates Phosphatidylinositol-3,4,5-trisphosphate.
  Phosphatidylinositol-3,4,5-trisphosphate activates TIAM1 and AKT1/AKT2/AKT3.
  AKT1/AKT2/AKT3 activates IKBKG/CHUK/IKBKB.
  AKT1/AKT2/AKT3 inhibits BAD and RALGAPA2/RALGAPA1/RALGAPB by phosphorylation.
  AKT1/AKT2/AKT3 inhibits FOXO4.
  BAD inhibits BCL2L1.
  IKBKG/CHUK/IKBKB activates NFKB1/RELA.
  RALGAPA2/RALGAPA1/RALGAPB inhibits RALA/RALB.
  RALA/RALB activates MAPK10/MAPK9/MAPK8, EXOC2, PLD1/PLD2 and RALBP1.
  EXOC2 activates TBK1.
  TBK1 activates REL.
  RALBP1 activates CDC42 and RAC1/RAC2/RAC3.
  CDC42 activates MAPK10/MAPK9/MAPK8.
  FOXO4 activates FASLG.
  RGL2 activates RALA/RALB.
  RGL1 activates RALA/RALB.
  RALGDS activates RALA/RALB.
  RAF1 activates MAP2K1/MAP2K2 by phosphorylation.
  MAP2K1/MAP2K2 activates MAPK1/MAPK3 by phosphorylation.
  MAPK1/MAPK3 activates PLA1A group (PLA1A, PLA2G12B, PLA2G3, PLA2G2D, PLA2G2F, PLA2G5, PLA2G2C, PLA2G12A, PLA2G2A, PLA2G2E, PLA2G1B, PLA2G4B, PLA2G4F, PLA2G4E, PLA2G4A, PLA2G4D, PLA2G6, PLAAT3, 110259864 [PLA2G]), ELK1 and ETS1/ETS2.
  RAPGEF5 activates RAP1A/RAP1B.
  BRAP inhibits KSR1/KSR2.
  PLCE1 activates Diacylglycerol and D-myo-Inositol 1,4,5-trisphosphate.
  Diacylglycerol activates PRKCA/PRKCB/PRKCG.
  RALBP1 activates ARF6.
  ARF6 activates RAC1.
  RIN1 activates ABL1/ABL2 and RAB5A/RAB5B/RAB5C.
  RASA1 group (RASA1, RASA2, RASA3, RASA4B, SYNGAP1, RASAL1, RASAL2, RASAL3) activates HRAS group.
  EGF group (EGF, TGFA, FGF1, FGF2, FGF6, FGF16, FGF17, FGF8, FGF5, FGF20, FGF4, FGF3, FGF18, FGF10, FGF22, FGF9, FGF7, FGF19, FGF21, FGF23, NGF, BDNF, NTF3, NTF4, INS, IGF1, IGF2, PDGFA, PDGFC, PDGFD, CSF1, KITLG, VEGFA, VEGFB, PGF, VEGFD, HGF, ANGPT1, ANGPT2, ANGPT4, EFNA1, EFNA4, EFNA3, EFNA2, EFNA5) activates EGFR group (EGFR, FGFR1, FGFR2, FGFR3, FGFR4, NGFR, NTRK1, NTRK2, INSR, IGF1R, PDGFRA, PDGFRB, CSF1R, KIT, FLT3, FLT1, FLT4, KDR, MET, TEK, EPHA2).
  EGFR group activates SHC1 group (SHC1, SHC2, SHC3, SHC4).
  SHC1 group binds GRB2.
  GRB2 binds GAB1/GAB2 and PTPN11/PTPN11B.
  GRB2 activates SOS2/SOS1.
  SOS2/SOS1 activates HRAS group.
  100620407 [TRAV] group (100620407 [TRAV], 100626606 [TRAV], 110255290 [TRAV], 110261595 [TRAV], 100621559 [TRBV], 110257615 [TRBV]) activates ZAP70.
  ZAP70 activates LAT.
  LAT activates PLCG1/PLCG2.
  PLCG1/PLCG2 activates Diacylglycerol.
  Diacylglycerol indirectly activates RASGRP1 group (RASGRP1, RASGRP2, RASGRP3, RASGRP4).
  RASGRP1 group activates HRAS group.
  HTR7 activates GNB1 group (GNB1, GNB2, GNB3, GNB4, GNB5, GNG2, GNG3, GNG4, GNG5, GNG7, GNG8, GNG10, GNG11, GNG12, GNG14, GNG13, GNGT1, 100621431 [GNGT2], 110255211 [GNGT2]).
  HTR7 indirectly activates 3',5'-Cyclic AMP and Calcium cation.
  3',5'-Cyclic AMP activates PRKACB/PRKACA.
  PRKACB/PRKACA activates RASGRF1/RASGRF2 by phosphorylation.
  RASGRF1/RASGRF2 activates HRAS group.
  GNB1 group activates RASGRF1/RASGRF2.
  Calcium cation activates CALM1 group (CALM1, CALML4, CALM2, CALML6, CALML5, CALM3).
  CALM1 group activates RASGRF1/RASGRF2.
  GTP binds HRAS group.
  SHOC2 binds HRAS group and RAF1.
  SOS2/SOS1 activates HRAS/KRAS/NRAS and MRAS.
  MRAS activates RASSF5, PIK3CD group, AFDN and RAPGEF5.
  HRAS/KRAS/NRAS activates RASSF5, TIAM1, PIK3CD group, AFDN, RAF1, BRAP, RALGDS, PLCE1 and RIN1.
  RASGRP1 group activates HRAS/KRAS/NRAS.
  RASGRF1 activates HRAS/KRAS/NRAS, MRAS and RRAS.
  RRAS activates RASSF5, PIK3CD group, RAF1, RALGDS, PLCE1 and RALBP1.

[Genes]
  IKBKB (100101471): inhibitor of nuclear factor kappa-B kinase subunit beta [K07209; EC 2.7.11.10]
  TBK1 (100125828): serine/threonine-protein kinase TBK1 [K05410; EC 2.7.11.10]
  AKT1 (100126861): RAC-alpha serine/threonine-protein kinase [K04456; EC 2.7.11.1]
  FGFR4 (100127133): fibroblast growth factor receptor 4 [K05095; EC 2.7.10.1]
  IKBKG (100127355): NF-kappa-B essential modulator [K07210]
  AKT2 (100127478): RAC-beta serine/threonine-protein kinase [K04456; EC 2.7.11.1]
  CHUK (100135662): inhibitor of nuclear factor kappa-B kinase subunit alpha [K04467; EC 2.7.11.10]
  RELA (100135665): transcription factor p65 [K04735]
  NTF3 (100144493): neurotrophin-3 precursor [K04356]
  RAB5A (100144499): ras-related protein Rab-5A [K07887]
  EFNA1 (100144501): ephrin-A1 precursor [K05462]
  RGL2 (100151794): ral guanine nucleotide dissociation stimulator-like 2 [K17636]
  FGF6 (100152116): fibroblast growth factor 6 [K04358]
  FGF16 (100152223): fibroblast growth factor 16 [K04358]
  PAK5 (100152316): serine/threonine-protein kinase PAK 5 isoform X1 [K05736; EC 2.7.11.1]
  PLCG1 (100152497): 1-phosphatidylinositol 4,5-bisphosphate phosphodiesterase gamma-1 isoform X1 [K01116; EC 3.1.4.11]
  BRAP (100152514): BRCA1-associated protein [K10632; EC 2.3.2.27]
  RAP1B (100152555): ras-related protein Rap-1b [K07836]
  PLA2G12B (100152597): group XIIB secretory phospholipase A2-like protein precursor [K01047; EC 3.1.1.4]
  PLA2G4B (100152927): cytosolic phospholipase A2 beta [K16342; EC 3.1.1.4]
  RAP1A (100153199): ras-related protein Rap-1A isoform X1 [K04353]
  FGFR1 (100153248): LOW QUALITY PROTEIN: fibroblast growth factor receptor 1 [K04362; EC 2.7.10.1]
  MAPK1 (100153927): mitogen-activated protein kinase 1 [K04371; EC 2.7.11.24]
  PAK6 (100153981): serine/threonine-protein kinase PAK 6 [K05735; EC 2.7.11.1]
  CALM1 (100154056): calmodulin [K02183]
  PLA1A (100154368): phospholipase A1 member A isoform X1 [K13618; EC 3.1.1.111]
  ETS2 (100154449): protein C-ets-2 [K21932]
  NTRK1 (100154471): high affinity nerve growth factor receptor [K03176; EC 2.7.10.1]
  GNB3 (100154522): guanine nucleotide-binding protein G(I)/G(S)/G(T) subunit beta-3 [K07825]
  EFNA4 (100154710): ephrin-A4 isoform X1 [K05462]
  RALGAPA2 (100154830): ral GTPase-activating protein subunit alpha-2 isoform X1 [K25768]
  RALGAPA1 (100155163): ral GTPase-activating protein subunit alpha-1 isoform X1 [K25768]
  100155308: LOW QUALITY PROTEIN: ras-related protein R-Ras2 [K07830]
  FGF23 (100155339): fibroblast growth factor 23 [K22428]
  VEGFD (100155670): vascular endothelial growth factor D [K05449]
  FGF17 (100155720): fibroblast growth factor 17 [K04358]
  SHOC2 (100155918): leucine-rich repeat protein SHOC-2 isoform X1 [K19613]
  EFNA3 (100155923): LOW QUALITY PROTEIN: ephrin-A3 [K05462]
  FGF8 (100156242): LOW QUALITY PROTEIN: fibroblast growth factor 8 [K04358]
  SHC1 (100156321): SHC-transforming protein 1 isoform X2 [K06279]
  PGF (100156404): placenta growth factor isoform X1 [K16859]
  SOS2 (100156602): son of sevenless homolog 2 [K03099]
  RASGRF1 (100157221): ras-specific guanine nucleotide-releasing factor 1 isoform X2 [K04349]
  PLCE1 (100157745): 1-phosphatidylinositol 4,5-bisphosphate phosphodiesterase epsilon-1 isoform X1 [K05860; EC 3.1.4.11]
  GNB5 (100157949): guanine nucleotide-binding protein subunit beta-5 [K04539]
  PTPN11 (100170851): tyrosine-protein phosphatase non-receptor type 11 isoform X1 [K07293; EC 3.1.3.48]
  GRB2 (100192436): growth factor receptor-bound protein 2 [K04364]
  MAP2K1 (100233191): dual specificity mitogen-activated protein kinase kinase 1 [K04368; EC 2.7.12.2]
  GNG12 (100270820): guanine nucleotide-binding protein G(I)/G(S)/G(O) subunit gamma-12 [K04347]
  ETS1 (100302363): protein C-ets-1 [K02678]
  FGF21 (100302504): fibroblast growth factor 21 precursor [K22429]
  GAB1 (100511026): LOW QUALITY PROTEIN: GRB2-associated-binding protein 1 [K09593]
  NTF4 (100511085): neurotrophin-4 precursor [K12457]
  PLA2G3 (100511161): group 3 secretory phospholipase A2 isoform X1 [K01047; EC 3.1.1.4]
  KSR1 (100511282): kinase suppressor of Ras 1 isoform X3 [K14958]
  RASGRP3 (100511446): ras guanyl-releasing protein 3 isoform X1 [K12362]
  PAK2 (100511837): serine/threonine-protein kinase PAK 2 [K04410; EC 2.7.11.1]
  GNG13 (100511870): guanine nucleotide-binding protein G(I)/G(S)/G(O) subunit gamma-13 [K04547]
  PIK3R3 (100511937): phosphatidylinositol 3-kinase regulatory subunit gamma isoform X1 [K02649]
  EFNA2 (100512036): ephrin-A2 isoform X2 [K05462]
  PLAAT3 (100512584): HRAS-like suppressor 3 [K16817; EC 3.1.1.32, 3.1.1.4]
  PLA2G2D (100512662): group IID secretory phospholipase A2 precursor [K01047; EC 3.1.1.4]
  CSF1 (100513084): macrophage colony-stimulating factor 1 precursor [K05453]
  GAB2 (100513609): GRB2-associated-binding protein 2 [K08091]
  FGF5 (100513672): fibroblast growth factor 5 isoform X1 [K04358]
  EFNA5 (100513721): ephrin-A5 isoform X1 [K05462]
  PLA2G2F (100513737): group IIF secretory phospholipase A2 [K01047; EC 3.1.1.4]
  AKT3 (100513811): RAC-gamma serine/threonine-protein kinase [K04456; EC 2.7.11.1]
  PLA2G4F (100513834): cytosolic phospholipase A2 zeta [K16342; EC 3.1.1.4]
  RALGDS (100513970): ral guanine nucleotide dissociation stimulator isoform X1 [K08732]
  PLA2G5 (100514108): calcium-dependent phospholipase A2 [K01047; EC 3.1.1.4]
  FGFR3 (100514115): fibroblast growth factor receptor 3 isoform X1 [K05094; EC 2.7.10.1]
  PLA2G6 (100514711): 85/88 kDa calcium-independent phospholipase A2 isoform X2 [K16343; EC 3.1.1.4]
  PLA2G2C (100514714): LOW QUALITY PROTEIN: putative inactive group IIC secretory phospholipase A2 [K01047; EC 3.1.1.4]
  AFDN (100514741): afadin isoform X1 [K05702]
  PLA2G4E (100514811): cytosolic phospholipase A2 epsilon isoform X1 [K16342; EC 3.1.1.4]
  PDGFC (100515267): platelet-derived growth factor C isoform X1 [K05450]
  RASGRF2 (100515363): ras-specific guanine nucleotide-releasing factor 2 isoform X1 [K12326]
  RASA2 (100515414): ras GTPase-activating protein 2 isoform X1 [K08053]
  FLT3 (100515445): receptor-type tyrosine-protein kinase FLT3 isoform X2 [K05092; EC 2.7.10.1]
  RGL1 (100515847): ral guanine nucleotide dissociation stimulator-like 1 isoform X2 [K17635]
  ANGPT4 (100515978): angiopoietin-4 [K05467]
  GNG10 (100515992): guanine nucleotide-binding protein G(I)/G(S)/G(O) subunit gamma-10 isoform X1 [K04545]
  RASGRP4 (100516199): RAS guanyl-releasing protein 4 [K12363]
  FGF20 (100516301): fibroblast growth factor 20 [K04358]
  GNB2 (100516546): guanine nucleotide-binding protein G(I)/G(S)/G(T) subunit beta-2 [K04537]
  RRAS (100516558): ras-related protein R-Ras [K07829]
  RASSF1 (100516830): ras association domain-containing protein 1 isoform X2 [K09850]
  CSF1R (100517086): macrophage colony-stimulating factor 1 receptor isoform X1 [K05090; EC 2.7.10.1]
  PLA2G12A (100517106): group XIIA secretory phospholipase A2 [K01047; EC 3.1.1.4]
  STK4 (100517317): serine/threonine-protein kinase 4 isoform X1 [K04411]
  LAT (100517816): linker for activation of T-cells family member 1 [K07362]
  PRKCG (100518074): protein kinase C gamma type isoform X3 [K19663; EC 2.7.11.13]
  PIK3CD (100518131): phosphatidylinositol 4,5-bisphosphate 3-kinase catalytic subunit delta isoform isoform X1 [K00922; EC 2.7.1.153]
  FLT4 (100518179): vascular endothelial growth factor receptor 3 [K05097; EC 2.7.10.1]
  KRAS (100518251): GTPase KRas isoform X2 [K07827]
  FGF4 (100518595): fibroblast growth factor 4 [K04358]
  PLCG2 (100518663): 1-phosphatidylinositol 4,5-bisphosphate phosphodiesterase gamma-2 isoform X1 [K05859; EC 3.1.4.11]
  FGF19 (100518950): fibroblast growth factor 19 [K22603]
  RAPGEF5 (100518983): rap guanine nucleotide exchange factor 5 isoform X5 [K08019]
  KSR2 (100519054): kinase suppressor of Ras 2 isoform X1 [K18529; EC 2.7.11.1]
  FGF3 (100519127): fibroblast growth factor 3 [K04358]
  RALBP1 (100519155): ralA-binding protein 1 [K08773]
  NTRK2 (100519209): BDNF/NT-3 growth factors receptor isoform X1 [K04360; EC 2.7.10.1]
  PLD1 (100519446): phospholipase D1 [K01115; EC 3.1.4.4]
  CALML4 (100519528): calmodulin-like 4 [K02183]
  RASA3 (100519683): ras GTPase-activating protein 3 isoform X2 [K12380]
  PDGFA (100519764): platelet-derived growth factor subunit A isoform X5 [K04359]
  GNGT1 (100519790): guanine nucleotide-binding protein G(T) subunit gamma-T1 isoform X1 [K04548]
  GNG14 (100520008): uncharacterized LOC105372280 homolog [K04347]
  SOS1 (100520187): son of sevenless homolog 1 isoform X1 [K03099]
  EXOC2 (100520314): exocyst complex component 2 isoform X2 [K17637]
  PLA2G4A (100520687): cytosolic phospholipase A2 [K16342; EC 3.1.1.4]
  RIN1 (100520715): LOW QUALITY PROTEIN: ras and Rab interactor 1 [K17638]
  BAD (100521065): LOW QUALITY PROTEIN: bcl2-associated agonist of cell death [K02158]
  RASSF5 (100521638): ras association domain-containing protein 5 isoform X1 [K08015]
  MAPK10 (100521736): mitogen-activated protein kinase 10 isoform X3 [K04440; EC 2.7.11.24]
  VEGFB (100521837): vascular endothelial growth factor B isoform X2 [K16858]
  ELK1 (100522002): ETS domain-containing protein Elk-1 [K04375]
  GNG11 (100522202): guanine nucleotide-binding protein G(I)/G(S)/G(O) subunit gamma-11 [K04546]
  RASGRP1 (100522721): RAS guanyl-releasing protein 1 isoform X1 [K04350]
  PRKCB (100522792): protein kinase C beta type isoform X1 [K19662; EC 2.7.11.13]
  EPHA2 (100522873): ephrin type-A receptor 2 [K05103; EC 2.7.10.1]
  CALM2 (100522926): calmodulin [K02183]
  RAB5C (100523862): ras-related protein Rab-5C [K07889]
  PDGFD (100524161): LOW QUALITY PROTEIN: platelet-derived growth factor D [K05450]
  GNB4 (100524280): guanine nucleotide-binding protein subunit beta-4 [K04538]
  RASAL3 (100524424): RAS protein activator like-3 isoform X1 [K17634]
  ABL1 (100524544): tyrosine-protein kinase ABL1 isoform X1 [K06619; EC 2.7.10.2]
  TIAM1 (100524587): T-lymphoma invasion and metastasis-inducing protein 1 [K05731]
  FGF18 (100525013): fibroblast growth factor 18 isoform X2 [K04358]
  FGF10 (100525086): fibroblast growth factor 10 [K04358]
  REL (100525104): proto-oncogene c-Rel isoform X1 [K09254]
  HGF (100525120): hepatocyte growth factor isoform X3 [K05460]
  RASAL1 (100525129): LOW QUALITY PROTEIN: rasGAP-activating-like protein 1 [K17632]
  MAP2K2 (100525505): dual specificity mitogen-activated protein kinase kinase 2 [K04369; EC 2.7.12.2]
  SYNGAP1 (100525524): LOW QUALITY PROTEIN: ras/Rap GTPase-activating protein SynGAP [K17631]
  NGFR (100525607): tumor necrosis factor receptor superfamily member 16 [K02583]
  PAK1 (100525766): serine/threonine-protein kinase PAK 1 [K04409; EC 2.7.11.1]
  NF1 (100526136): LOW QUALITY PROTEIN: neurofibromin [K08052]
  SHC4 (100526147): SHC-transforming protein 4 isoform X1 [K17449]
  100620407: T cell receptor alpha chain V region [K10784]
  PTPN11B (100620540): tyrosine-protein phosphatase non-receptor type 11-like [K07293; EC 3.1.3.48]
  GNG3 (100620948): guanine nucleotide-binding protein G(I)/G(S)/G(O) subunit gamma-3 isoform X1 [K04540]
  GNG7 (100621275): guanine nucleotide-binding protein G(I)/G(S)/G(O) subunit gamma-7 [K04543]
  MRAS (100621398): ras-related protein M-Ras isoform X1 [K07831]
  100621431: uncharacterized protein LOC100621431 isoform X1 [K04549]
  100621559: T-cell receptor beta chain V region [K10785]
  RAC2 (100621675): ras-related C3 botulinum toxin substrate 2 isoform X1 [K07860]
  PIK3CA (100621789): phosphatidylinositol 4,5-bisphosphate 3-kinase catalytic subunit alpha isoform [K00922; EC 2.7.1.153]
  RALA (100622254): ras-related protein Ral-A isoform X2 [K07834]
  RALGAPB (100622320): ral GTPase-activating protein subunit beta isoform X1 [K25769]
  GNG8 (100622520): guanine nucleotide-binding protein G(I)/G(S)/G(O) subunit gamma-8 isoform X1 [K04544]
  PIK3CB (100622559): phosphatidylinositol 4,5-bisphosphate 3-kinase catalytic subunit beta isoform isoform X1 [K00922; EC 2.7.1.153]
  PRKACB (100623628): cAMP-dependent protein kinase catalytic subunit beta isoform X1 [K04345; EC 2.7.11.11]
  CALML6 (100623661): LOW QUALITY PROTEIN: calmodulin-like protein 6 [K02183]
  PIK3R1 (100623707): phosphatidylinositol 3-kinase regulatory subunit alpha isoform X2 [K02649]
  RASA4B (100624152): ras GTPase-activating protein 4B isoform X3 [K17630]
  RALB (100624229): ras-related protein Ral-B [K07835]
  PAK3 (100624533): serine/threonine-protein kinase PAK 3 isoform X1 [K05733; EC 2.7.11.1]
  RAB5B (100625381): ras-related protein Rab-5B [K07888]
  GRIN2B (100626022): glutamate receptor ionotropic, NMDA 2B [K05210]
  RASGRP2 (100626093): RAS guanyl-releasing protein 2 [K12361]
  100626606: T cell receptor alpha chain V region [K10784]
  ABL2 (100627019): Abelson tyrosine-protein kinase 2 isoform X6 [K08887; EC 2.7.10.2]
  PDGFRA (100627123): platelet-derived growth factor receptor alpha precursor [K04363; EC 2.7.10.1]
  RAC1 (100627149): ras-related C3 botulinum toxin substrate 1 [K04392]
  RASA1 (100627579): ras GTPase-activating protein 1 isoform X1 [K04352]
  PAK4 (100627936): serine/threonine-protein kinase PAK 4 [K05734; EC 2.7.11.1]
  GRIN2A (100736832): glutamate receptor ionotropic, NMDA 2A isoform X1 [K05209]
  RAF1 (100737448): RAF proto-oncogene serine/threonine-protein kinase isoform X1 [K04366; EC 2.7.11.1]
  PLA2G2A (100738064): phospholipase A2, membrane associated [K01047; EC 3.1.1.4]
  CALML5 (100738118): calmodulin-like protein 5 [K02183]
  NGF (100738968): beta-nerve growth factor [K02582]
  ZAP70 (100739325): tyrosine-protein kinase ZAP-70 [K07360; EC 2.7.10.2]
  NRAS (100739349): GTPase NRas precursor [K07828]
  PIK3R2 (100739510): phosphatidylinositol 3-kinase regulatory subunit beta [K02649]
  PLA2G4D (102162529): cytosolic phospholipase A2 delta [K16342; EC 3.1.1.4]
  SHC3 (102164918): SHC-transforming protein 3 isoform X1 [K17448]
  GNG2 (102165618): guanine nucleotide-binding protein G(I)/G(S)/G(O) subunit gamma-2 [K07826]
  PDGFRB (102166564): platelet-derived growth factor receptor beta [K05089; EC 2.7.10.1]
  GNG5 (102166994): guanine nucleotide-binding protein G(I)/G(S)/G(O) subunit gamma-5 [K04542]
  GNG4 (102167388): guanine nucleotide-binding protein G(I)/G(S)/G(O) subunit gamma-4 [K04541]
  RASAL2 (106504097): ras GTPase-activating protein nGAP isoform X4 [K17633]
  110255211: guanine nucleotide-binding protein G(I)/G(S)/G(O) subunit gamma-T2 isoform X2 [K04549]
  110255290: T cell receptor alpha chain V region [K10784]
  RAC3 (110255928): ras-related C3 botulinum toxin substrate 3 isoform X1 [K07861]
  110257615: T-cell receptor beta chain V region [K10785]
  HRAS (110259208): GTPase HRas isoform X1 [K02833]
  RRAS2 (110259297): ras-related protein R-Ras2 isoform X1 [K07830]
  FGF22 (110259378): fibroblast growth factor 22 [K04358]
  SHC2 (110259382): SHC-transforming protein 2 [K17447]
  110259864: group 10 secretory phospholipase A2-like [K01047; EC 3.1.1.4]
  PLA2G2E (110261109): group IIE secretory phospholipase A2 [K01047; EC 3.1.1.4]
  GNB1 (110261346): guanine nucleotide-binding protein G(I)/G(S)/G(T) subunit beta-1 [K04536]
  110261595: T cell receptor alpha chain V region [K10784]
  MAPK9 (396609): mitogen-activated protein kinase 9 isoform X4 [K04440; EC 2.7.11.24]
  MAPK8 (396610): mitogen-activated protein kinase 8 isoform X1 [K04440; EC 2.7.11.24]
  FGF9 (396717): fibroblast growth factor 9 [K04358]
  FASLG (396726): tumor necrosis factor ligand superfamily member 6 [K04389]
  TEK (396729): angiopoietin-1 receptor isoform X6 [K05121; EC 2.7.10.1]
  ANGPT2 (396730): angiopoietin-2 precursor [K05466]
  INSR (396755): insulin receptor isoform X1 [K04527; EC 2.7.10.1]
  FGFR2 (396762): fibroblast growth factor receptor 2 precursor [K05093; EC 2.7.10.1]
  FLT1 (396763): vascular endothelial growth factor receptor 1 isoform X2 [K05096; EC 2.7.10.1]
  KIT (396810): mast/stem cell growth factor receptor Kit precursor [K05091; EC 2.7.10.1]
  CALM3 (396838): calmodulin [K02183]
  RHOA (396849): transforming protein RhoA [K04513]
  IGF2 (396916): insulin-like growth factor II preproprotein [K13769]
  ANGPT1 (397009): angiopoietin-1 precursor [K05465]
  EGFR (397070): epidermal growth factor receptor precursor [K04361; EC 2.7.10.1]
  EGF (397083): pro-epidermal growth factor precursor [K04357]
  VEGFA (397157): vascular endothelial growth factor A precursor [K05448]
  HTR7 (397158): 5-hydroxytryptamine receptor 7 [K04163]
  PRKCA (397184): LOW QUALITY PROTEIN: protein kinase C alpha type [K02677; EC 2.7.11.13]
  FGF7 (397281): fibroblast growth factor 7 [K04358]
  KDR (397311): vascular endothelial growth factor receptor 2 isoform X2 [K05098; EC 2.7.10.1]
  IGF1R (397350): insulin-like growth factor 1 receptor precursor [K05087; EC 2.7.10.1]
  INS (397415): insulin precursor [K04526]
  GRIN1 (397440): glutamate receptor ionotropic, NMDA 1 isoform X1 [K05208]
  TGFA (397484): protransforming growth factor alpha precursor [K08774]
  IGF1 (397491): insulin-like growth factor I precursor [K05459]
  BDNF (397495): brain-derived neurotrophic factor precursor [K04355]
  FGF1 (397497): fibroblast growth factor 1 [K18496]
  KITLG (397509): kit ligand precursor [K05461]
  BCL2L1 (397536): bcl-2-like protein 1 [K04570]
  FGF2 (397643): fibroblast growth factor 2 [K18497]
  PRKACA (397652): cAMP-dependent protein kinase catalytic subunit alpha isoform X1 [K04345; EC 2.7.11.11]
  PLD2 (414900): phospholipase D2 [K01115; EC 3.1.4.4]
  MAPK3 (445013): mitogen-activated protein kinase 3 [K04371; EC 2.7.11.24]
  PLA2G1B (445525): phospholipase A2, major isoenzyme precursor [K01047; EC 3.1.1.4]
  MET (654328): hepatocyte growth factor receptor precursor [K05099; EC 2.7.10.1]
  FOXO4 (733705): forkhead box protein O4 [K12358]
  NFKB1 (751869): nuclear factor NF-kappa-B p105 subunit [K02580]
  ARF6 (780425): ADP-ribosylation factor 6 [K07941]
  CDC42 (780428): cell division control protein 42 homolog [K04393]

[Compounds on the reference map, across all species]
GDP; GTP; Calcium cation; Diacylglycerol; 3',5'-Cyclic AMP; D-myo-Inositol 1,4,5-trisphosphate; Phosphatidylinositol-3,4,5-trisphosphate

This pathway is Ras signaling pathway - Sus scrofa (pig).
KEGG pathway ssc04014
Class: Environmental Information Processing > Signal transduction

The Ras proteins are GTPases that function as molecular switches for signaling pathways regulating cell proliferation, survival, growth, migration, differentiation or cytoskeletal dynamism. Ras proteins transduce signals from extracellular growth factors by cycling between inactive GDP-bound and active GTP-bound states. The exchange of GTP for GDP on RAS is regulated by guanine nucleotide exchange factors (GEFs) and GTPase-activating proteins (GAPs). Activated RAS (RAS-GTP) regulates multiple cellular functions through effectors including Raf, phosphatidylinositol 3-kinase (PI3K) and Ral guanine nucleotide-dissociation stimulator (RALGDS).

[Related pathways]
  MAPK signaling pathway; Rap1 signaling pathway; Calcium signaling pathway; Endocytosis; PI3K-Akt signaling pathway; T cell receptor signaling pathway; Long-term potentiation; Regulation of actin cytoskeleton

[References]
  Karnoub AE and Weinberg RA. Ras oncogenes: split personalities. Nat Rev Mol Cell Biol 9:517-31 (2008) doi:10.1038/nrm2438
  Malumbres M and Barbacid M. RAS oncogenes: the first 30 years. Nat Rev Cancer 3:459-65 (2003) doi:10.1038/nrc1097
  Cox AD and Der CJ. Ras history: The saga continues. Small GTPases 1:2-27 (2010) doi:10.4161/sgtp.1.1.12178
  Cox AD and Der CJ. Ras family signaling: therapeutic targeting. Cancer Biol Ther 1:599-606 (2002) doi:10.4161/cbt.306
  Rajalingam K et al. Ras oncogenes and their downstream targets. Biochim Biophys Acta 1773:1177-95 (2007) doi:10.1016/j.bbamcr.2007.01.012
  Schubbert S et al. Hyperactive Ras in developmental disorders and cancer. Nat Rev Cancer 7:295-308 (2007) doi:10.1038/nrc2109
  Poulogiannis G et al. RAS signalling in the colorectum in health and disease. Cell Commun Adhes 19:1-9 (2012) doi:10.3109/15419061.2011.649380
  Berndt N et al. Targeting protein prenylation for cancer therapy. Nat Rev Cancer 11:775-91 (2011) doi:10.1038/nrc3151
  Overmeyer JH and Maltese WA. Death pathways triggered by activated Ras in cancer cells. Front Biosci (Landmark Ed) 16:1693-713 (2011) doi:10.2741/3814
  Rodriguez-Viciana P et al. Cancer targets in the Ras pathway. Cold Spring Harb Symp Quant Biol 70:461-7 (2005) doi:10.1101/sqb.2005.70.044
  Cox AD and Der CJ. The dark side of Ras: regulation of apoptosis. Oncogene 22:8999-9006 (2003) doi:10.1038/sj.onc.1207111
  Braun BS and Shannon K. Targeting Ras in myeloid leukemias. Clin Cancer Res 14:2249-52 (2008) doi:10.1158/1078-0432.CCR-07-1005
  Pino MS and Chung DC. The chromosomal instability pathway in colon cancer. Gastroenterology 138:2059-72 (2010) doi:10.1053/j.gastro.2009.12.065
  Schrader JW et al. Activation of small GTPases of the Ras and Rho family by growth factors active on mast cells. Mol Immunol 38:1181-6 (2002) doi:10.1016/S0161-5890(02)00060-3
  Ahearn IM et al. Regulating the regulator: post-translational modification of RAS. Nat Rev Mol Cell Biol 13:39-51 (2012) doi:10.1038/nrm3255
  Ehrhardt GR et al. A novel potential effector of M-Ras and p21 Ras negatively regulates p21 Ras-mediated gene induction and cell growth. Oncogene 20:188-97 (2001) doi:10.1038/sj.onc.1204053
  Goldfinger LE et al. RLIP76 (RalBP1) is an R-Ras effector that mediates adhesion-dependent Rac activation and cell migration. J Cell Biol 174:877-88 (2006) doi:10.1083/jcb.200603111
  Kortum RL et al. Ras and extracellular signal-regulated kinase signaling in thymocytes and T cells. Trends Immunol 34:259-68 (2013) doi:10.1016/j.it.2013.02.004
  Roberts DM et al. A vascular gene trap screen defines RasGRP3 as an angiogenesis-regulated gene required for the endothelial response to phorbol esters. Mol Cell Biol 24:10515-28 (2004) doi:10.1128/MCB.24.24.10515-10528.2004
  Reuther GW and Der CJ. The Ras branch of small GTPases: Ras family members don't fall far from the tree. Curr Opin Cell Biol 12:157-65 (2000) doi:10.1016/S0955-0674(99)00071-X
  Fernandez-Medarde A and Santos E. The RasGrf family of mammalian guanine nucleotide exchange factors. Biochim Biophys Acta 1815:170-88 (2011) doi:10.1016/j.bbcan.2010.11.001
  Iwashita S and Song SY. RasGAPs: a crucial regulator of extracellular stimuli for homeostasis of cellular functions. Mol Biosyst 4:213-22 (2008) doi:10.1039/b716357f
  Ory S and Morrison DK. Signal transduction: implications for Ras-dependent ERK signaling. Curr Biol 14:R277-8 (2004) doi:10.1016/j.cub.2004.03.023
  Matheny SA and White MA. Signaling threshold regulation by the Ras effector IMP. J Biol Chem 284:11007-11 (2009) doi:10.1074/jbc.R800082200
  Lemmon MA and Schlessinger J. Cell signaling by receptor tyrosine kinases. Cell 141:1117-34 (2010) doi:10.1016/j.cell.2010.06.011
  Skaper SD. The neurotrophin family of neurotrophic factors: an overview. Methods Mol Biol 846:1-12 (2012) doi:10.1007/978-1-61779-536-7_1
  Apken LH and Oeckinghaus A. The RAL signaling network: Cancer and beyond. Int Rev Cell Mol Biol 361:21-105 (2021) doi:10.1016/bs.ircmb.2020.10.005
